# Lipoic acid metabolism - Pseudomonadaceae bacterium T75
KEGG pathway pbau00785
Organism: Pseudomonadaceae bacterium T75 (Prokaryotes > Bacteria > other Gammaproteobacteria > unclassified Pseudomonadaceae)
Projected from a reference pathway through KEGG orthologs, so not all of it need apply to this organism.
Class: Metabolism > Metabolism of cofactors and vitamins

[Pyruvate oxidation, pyruvate => acetyl-CoA (module M00307, complete in this genome)]
1. Pyruvate + Thiamin diphosphate => 2-(alpha-Hydroxyethyl)thiamine diphosphate. Pyruvate + Thiamin diphosphate <=> 2-(alpha-Hydroxyethyl)thiamine diphosphate + CO2 (R00014, EC 1.2.4.1). Catalysed by pyruvate dehydrogenase E1 component: aceE (OS670_10495).
2. 2-(alpha-Hydroxyethyl)thiamine diphosphate + Enzyme N6-(lipoyl)lysine <=> [Dihydrolipoyllysine-residue acetyltransferase] S-acetyldihydrolipoyllysine + Thiamin diphosphate (R03270, EC 1.2.4.1). Catalysed by pyruvate dehydrogenase E1 component: aceE.
3. [Dihydrolipoyllysine-residue acetyltransferase] S-acetyldihydrolipoyllysine => Acetyl-CoA + Enzyme N6-(dihydrolipoyl)lysine. Acetyl-CoA + Enzyme N6-(dihydrolipoyl)lysine <=> CoA + [Dihydrolipoyllysine-residue acetyltransferase] S-acetyldihydrolipoyllysine (R02569, EC 2.3.1.12). Catalysed by pyruvate dehydrogenase E2 component (dihydrolipoyllysine-residue acetyltransferase): aceF (OS670_10500).
  Alternative to steps 1-3: Pyruvate => Acetyl-CoA. Pyruvate + CoA + NAD+ <=> Acetyl-CoA + CO2 + NADH + H+ (R00209, EC 1.2.1.104). Catalysed by pyruvate dehydrogenase E1 component: aceE; dihydrolipoyl dehydrogenase: lpdA (OS670_05180); pyruvate dehydrogenase E2 component (dihydrolipoyllysine-residue acetyltransferase): aceF.
4. Enzyme N6-(dihydrolipoyl)lysine <=> Enzyme N6-(lipoyl)lysine. Enzyme N6-(dihydrolipoyl)lysine + NAD+ <=> Enzyme N6-(lipoyl)lysine + NADH + H+ (R07618, EC 1.8.1.4). Catalysed by dihydrolipoyl dehydrogenase: lpdA.

[Lipoic acid biosynthesis, plants and bacteria, octanoyl-ACP => dihydrolipoyl-E2/H (module M00881, complete in this genome)]
1. Octanoyl-[acp] => [Lipoyl-carrier protein E2]-N6-octanoyl-L-lysine. Octanoyl-[acp] + Lipoyl-carrier protein E2 <=> [Lipoyl-carrier protein E2]-N6-octanoyl-L-lysine + Acyl-carrier protein (R12427, EC 2.3.1.181). Catalysed by lipoyl(octanoyl) transferase: lipB (OS670_15030).
2. [Lipoyl-carrier protein E2]-N6-octanoyl-L-lysine => Enzyme N6-(dihydrolipoyl)lysine. [Lipoyl-carrier protein E2]-N6-octanoyl-L-lysine + [Fe-S] cluster scaffold protein carrying a [4Fe-4S]2+ cluster + 2 S-Adenosyl-L-methionine + 2 Reduced [2Fe-2S] ferredoxin + 8 H+ <=> Enzyme N6-(dihydrolipoyl)lysine + [Fe-S] cluster scaffold protein + 2 Hydrogen sulfide + 4 Fe2+ + 2 L-Methionine + 2 5'-Deoxyadenosine + 2 Oxidized [2Fe-2S] ferredoxin (R12423, EC 2.8.1.8). Catalysed by lipoyl synthase: lipA (OS670_15035).
3. From the substrate of step 1: Octanoyl-[acp] => [Glycine cleavage system H]-N6-octanoyl-L-lysine. Octanoyl-[acp] + Glycine cleavage system H <=> [Glycine cleavage system H]-N6-octanoyl-L-lysine + Acyl-carrier protein (R12428, EC 2.3.1.181). Catalysed by lipoyl(octanoyl) transferase: lipB.
4. [Glycine cleavage system H]-N6-octanoyl-L-lysine => Dihydrolipoylprotein. [Glycine cleavage system H]-N6-octanoyl-L-lysine + [Fe-S] cluster scaffold protein carrying a [4Fe-4S]2+ cluster + 2 S-Adenosyl-L-methionine + 2 Reduced [2Fe-2S] ferredoxin + 8 H+ <=> Dihydrolipoylprotein + [Fe-S] cluster scaffold protein + 2 Hydrogen sulfide + 4 Fe2+ + 2 L-Methionine + 2 5'-Deoxyadenosine + 2 Oxidized [2Fe-2S] ferredoxin (R12424, EC 2.8.1.8). Catalysed by lipoyl synthase: lipA.

[Glycine cleavage system (module M00621, complete in this genome)]
1. Glycine + Lipoylprotein <=> [Protein]-S8-aminomethyldihydrolipoyllysine + CO2 (R03425, EC 1.4.4.2). Catalysed by glycine cleavage system P protein (glycine dehydrogenase): gcvP (OS670_14125).
2. [Protein]-S8-aminomethyldihydrolipoyllysine + Tetrahydrofolate <=> Dihydrolipoylprotein + 5,10-Methylenetetrahydrofolate + Ammonia (R04125, EC 2.1.2.10). Catalysed by glycine cleavage system T protein (aminomethyltransferase): gcvT (OS670_14115).
3. Dihydrolipoylprotein <=> Lipoylprotein. Dihydrolipoylprotein + NAD+ <=> Lipoylprotein + NADH + H+ (R03815, EC 1.8.1.4). Catalysed by dihydrolipoyl dehydrogenase: lpdA.
4. From the substrate of step 2: Glycine + Tetrahydrofolate => Ammonia + 5,10-Methylenetetrahydrofolate. Glycine + Tetrahydrofolate + NAD+ <=> 5,10-Methylenetetrahydrofolate + Ammonia + CO2 + NADH + H+ (R01221, EC 1.4.1.27). Catalysed by glycine cleavage system P protein (glycine dehydrogenase): gcvP; dihydrolipoyl dehydrogenase: lpdA; glycine cleavage system T protein (aminomethyltransferase): gcvT; glycine cleavage system H protein: gcvH (OS670_14120).

[Further reactions]
  2-Oxoglutarate + Thiamin diphosphate => 3-Carboxy-1-hydroxypropyl-ThPP. 2-Oxoglutarate + Thiamin diphosphate <=> 3-Carboxy-1-hydroxypropyl-ThPP + CO2 (R00621, EC 1.2.4.2). Catalysed by 2-oxoglutarate dehydrogenase E1 component: OS670_05190.
  3-Carboxy-1-hydroxypropyl-ThPP + Enzyme N6-(lipoyl)lysine <=> [Dihydrolipoyllysine-residue succinyltransferase] S-succinyldihydrolipoyllysine + Thiamin diphosphate (R03316, EC 1.2.4.2). Catalysed by 2-oxoglutarate dehydrogenase E1 component: OS670_05190.
  [Dihydrolipoyllysine-residue succinyltransferase] S-glutaryldihydrolipoyllysine => Enzyme N6-(dihydrolipoyl)lysine + Glutaryl-CoA. Glutaryl-CoA + Enzyme N6-(dihydrolipoyl)lysine <=> CoA + [Dihydrolipoyllysine-residue succinyltransferase] S-glutaryldihydrolipoyllysine (R02571, EC 2.3.1.61). Catalysed by 2-oxoglutarate dehydrogenase E2 component (dihydrolipoamide succinyltransferase): odhB (OS670_05185).
  [Dihydrolipoyllysine-residue succinyltransferase] S-succinyldihydrolipoyllysine => Succinyl-CoA + Enzyme N6-(dihydrolipoyl)lysine. Succinyl-CoA + Enzyme N6-(dihydrolipoyl)lysine <=> CoA + [Dihydrolipoyllysine-residue succinyltransferase] S-succinyldihydrolipoyllysine (R02570, EC 2.3.1.61). Catalysed by 2-oxoglutarate dehydrogenase E2 component (dihydrolipoamide succinyltransferase): odhB.

[Modules complete in this genome]
  Glycine cleavage system (M00621)
  Pyruvate oxidation, pyruvate => acetyl-CoA (M00307)
  Lipoic acid biosynthesis, plants and bacteria, octanoyl-ACP => dihydrolipoyl-E2/H (M00881)
